Terpenoid backbone biosynthesis in Aggregatibacter aphrophilus F0387
Subsystem of AGORA2 Aggregatibacter aphrophilus F0387, a genome-scale metabolic model of Aggregatibacter aphrophilus F0387, version 2.01. It holds 18 reactions and 17 genes.

1. 1-deoxy-D-xylulose 5-phosphate synthase (DXPS), EC 4.1.3.37
   Glyceraldehyde 3-phosphate + H+ + Pyruvate → CO2 + 1-deoxy-D-xylulose 5-phosphate  (cytosol)
   Genes: 679198.3.208.peg
   MetaNetX MNXR55306

2. 1-deoxy-D-xylulose reductoisomerase, reversible (DXPRIr), EC 1.1.1.267
   1-deoxy-D-xylulose 5-phosphate + H+ + NADPH ⇌ 2-C-methyl-D-erythritol 4-phosphate + NADP+  (cytosol)
   Genes: HMPREF9335_RS01790 or WP_049756033.1
   MetaNetX MNXR1818

3. 2-C-methyl-D-erythritol 4-phosphate cytidylyltransferase (MEPCT), EC 2.7.7.60
   2-C-methyl-D-erythritol 4-phosphate + CTP + H+ → 4-(cytidine 5-diphospho)-2-C-methyl-D-erythritol + Diphosphate  (cytosol)
   Genes: WP_005702370.1 or HMPREF9335_RS01605
   MetaNetX MNXR69431

4. 4-(cytidine 5-diphospho)-2-C-methyl-D-erythritol kinase (CDPMEK), EC 2.7.1.148
   4-(cytidine 5-diphospho)-2-C-methyl-D-erythritol + ATP → 2-phospho-4-(cytidine 5-diphospho)-2-C-methyl-D-erythritol + ADP + H+  (cytosol)
   Genes: HMPREF9335_RS00690
   MetaNetX MNXR1102

5. 2-C-methyl-D-erythritol 2,4-cyclodiphosphate synthase (MECDPS), EC 4.6.1.12
   2-phospho-4-(cytidine 5-diphospho)-2-C-methyl-D-erythritol → 2-C-methyl-D-erythritol 2,4-cyclodiphosphate + CMP  (cytosol)
   Genes: HMPREF9335_RS01600 or WP_005702371.1
   MetaNetX MNXR3474

6. 2C-methyl-D-erythritol 2,4 cyclodiphosphate dehydratase (MECDPDH2), EC 1.17.7.1
   2-C-methyl-D-erythritol 2,4-cyclodiphosphate + NADH → 1-hydroxy-2-methyl-2-(E)-butenyl 4-diphosphate + H2O + NAD+  (cytosol)
   Genes: HMPREF9335_RS04680
   MetaNetX MNXR55700

7. 1-hydroxy-2-methyl-2-(E)-butenyl 4-diphosphate reductase (dmpp) (DMPPS), EC 1.17.1.2
   1-hydroxy-2-methyl-2-(E)-butenyl 4-diphosphate + H+ + NADH → Dimethylallyl diphosphate + H2O + NAD+  (cytosol)
   Genes: WP_005701688.1 or HMPREF9335_RS04510
   MetaNetX MNXR68731

8. Dimethylallyl-diphosphate:aspulvinone-E dimethylallyltransferase (DMADPMAT)
   Aspulvinone E + 2 Dimethylallyl diphosphate ⇌ Aspulvinone H + 2 Diphosphate  (cytosol)
   Genes: HMPREF9335_RS00940

9. 4-hydroxy-3-methylbut-2-enyl diphosphate reductase (NADP), reversible (DMPPS2r), EC 1.17.1.2
   1-hydroxy-2-methyl-2-(E)-butenyl 4-diphosphate + H+ + NADPH ⇌ Dimethylallyl diphosphate + H2O + NADP+  (cytosol)
   Genes: WP_005701688.1 or HMPREF9335_RS04510
   MetaNetX MNXR71767

10. dimethylallyl-diphosphate:leachianone-G 2-dimethylallyltransferase (LCNGDMAT)
   Dimethylallyl diphosphate + Leachianone G ⇌ Diphosphate + Sophoraflavanone G  (cytosol)
   Genes: WP_032996298.1 or HMPREF9335_RS10020

11. dimethylallyl-diphosphate:naringenin 8-dimethylallyltransferase (NGNDMAT)
   Dimethylallyl diphosphate + Naringenin ⇌ Flavaprenin + Diphosphate  (cytosol)
   Genes: HMPREF9335_RS05360 or WP_005701476.1

12. 1-hydroxy-2-methyl-2-(E)-butenyl 4-diphosphate reductase (ipdp) (IPDPS), EC 1.17.1.2
   1-hydroxy-2-methyl-2-(E)-butenyl 4-diphosphate + H+ + NADH → H2O + Isopentenyl diphosphate + NAD+  (cytosol)
   Genes: WP_005701688.1 or HMPREF9335_RS04510
   MetaNetX MNXR55660

13. geranylgeranyltranstransferase (GGTT), EC 2.5.1.81
   2-trans,6-trans,10-trans-geranylgeranyl diphosphate(3-) + Isopentenyl diphosphate → all-trans-Pentaprenyl diphosphate + Diphosphate  (cytosol)
   Genes: HMPREF9335_RS06620
   MetaNetX MNXR71442

14. trans-pentaprenyltranstransferase (PPTT), EC 2.5.1.90
   Isopentenyl diphosphate + all-trans-Pentaprenyl diphosphate → all-trans-Hexaprenyl diphosphate + Diphosphate  (cytosol)
   Genes: HMPREF9335_RS06620
   MetaNetX MNXR74519

15. trans-hexaprenyltranstransferase (HEXTT), EC 2.5.1.30
   all-trans-Hexaprenyl diphosphate + Isopentenyl diphosphate → all-trans-Heptaprenyl diphosphate + Diphosphate  (cytosol)
   Genes: HMPREF9335_RS06620
   MetaNetX MNXR69238

16. all-trans-Heptaprenyltransferase (HETT), EC 2.5.1.90
   all-trans-Heptaprenyl diphosphate + Isopentenyl diphosphate → all-trans-Octaprenyl diphosphate + Diphosphate  (cytosol)
   Genes: HMPREF9335_RS06620
   MetaNetX MNXR74518

17. isopentenyl-diphosphateNAD(P)+ oxidoreductase (IPDPS2), EC 1.17.1.2
   1-hydroxy-2-methyl-2-(E)-butenyl 4-diphosphate + H+ + NADPH → H2O + Isopentenyl diphosphate + NADP+  (cytosol)
   Genes: HMPREF9335_RS04510 or WP_005701688.1
   MetaNetX MNXR57060

18. solanesyl-diphosphate:4-hydroxybenzoate nonaprenyltransferase (SDPNPT)
   4-hydroxybenzoate + all-trans-Nonaprenyl diphosphate; solanesyl diphosphate ⇌ Nonaprenyl-4-hydroxybenzoate + Diphosphate  (cytosol)
   Genes: HMPREF9335_RS00940